MapMan bin: Photosynthesis > photophosphorylation > linear electron flow > ferredoxin-NADP reductase (FNR) activity > FNR membrane-tethering > FNR-interacting protein (TIC62)
Species: Marchantia polymorpha
Database: MapMan bin assignment (MapMan store resource 538)
Identifier: 1.1.5.2.2.2
Parent bin: Photosynthesis > photophosphorylation > linear electron flow > ferredoxin-NADP reductase (FNR) activity > FNR membrane-tethering

Genes assigned to this bin (1):
- mapoly0002s0130
